Lanosterol biosynthesis in Lonchura striata

Class: Terpene metabolism. Proteins placed by automatic annotation (unreviewed entries).

Sub-pathway: lanosterol from farnesyl diphosphate
Step 1 of 3: squalene synthase (EC 2.5.1.21). Genes: FDFT1 (RLOC_00000736, A0A218U8T0)
  2 (2E,6E)-farnesyl diphosphate + NADPH + H(+) = squalene + 2 diphosphate + NADP(+) [RHEA:32295]
  2 (2E,6E)-farnesyl diphosphate + NADH + H(+) = squalene + 2 diphosphate + NAD(+) [RHEA:32299]
  presqualene diphosphate + NADH + H(+) = squalene + diphosphate + NAD(+) [RHEA:22228]
  2 (2E,6E)-farnesyl diphosphate = presqualene diphosphate + diphosphate [RHEA:22672]
  presqualene diphosphate + NADPH + H(+) = squalene + diphosphate + NADP(+) [RHEA:22232]
Step 2 of 3: squalene monooxygenase (EC 1.14.14.17). Genes: SQLE (RLOC_00005757, A0A218V608)
  squalene + reduced [NADPH--hemoprotein reductase] + O2 = (S)-2,3-epoxysqualene + oxidized [NADPH--hemoprotein reductase] + H2O + H(+) [RHEA:25282]
